A6ICI2
Organism: Rattus norvegicus (translated from human by orthology)
Identifier: A6ICI2

Regulation collected from pathway and interaction resources:
Binding partners, no direction known: Cyth1 [HINT, IntAct; PMID 29420262, 30355448, 33961781]; Cyth2 [HINT, IntAct; PMID 29420262, 30355448, 33961781]